A KEGG organism pathway
Organism: Nicrophorus vespilloides (burying beetle) (Eukaryotes > Animals > Insects > Coleoptera)
Projected from a reference pathway through KEGG orthologs, so not all of it need apply to this organism.

## Interactions and regulation (reference wiring, genes placed by orthology)
  Key: -> activation, -| inhibition, => induced expression, =| repressed expression, --- binding, -+- dissociation, ..> indirect effect, -/- lost interaction, ... state change.
  ds/108560056 [DCHS1_2] -> the complex of kibra + Mer (indirect effect)
  ft -> the complex of kibra + Mer (indirect effect)
  108569579 [CSNK1E] -> the complex of kibra + Mer (indirect effect)
  kibra -> the complex of sav + hpo (indirect effect)
  Rassf -| hpo
  hpo -> wts; mats (phosphorylation)
  wts -| 108564865 [YAP1] (phosphorylation)
  jub -| sav; wts
  108564865 [YAP1] --- scalloped
  ds/108560056 [DCHS1_2] -> the complex of kibra + Mer + ex (indirect effect)
  ft -> the complex of kibra + Mer + ex (indirect effect)
  108569579 [CSNK1E] -> the complex of kibra + Mer + ex (indirect effect)
  kibra -> the complex of sav + hpo (indirect effect)
  wts -| 108564865 [YAP1]

## Genes
  108560056: protein dachsous-like [K16507]
  ds (108560057): protein dachsous [K16507]
  ft (108567652): cadherin-related tumor suppressor [K16669]
  108569579: casein kinase I-like isoform X1 [K08960; EC 2.7.11.1]
  Mer (108569903): merlin [K16684]
  kibra (108559684): protein kibra isoform X1 [K16685]
  hpo (108564863): serine/threonine-protein kinase 3 isoform X1 [K04412]
  sav (108564950): protein salvador homolog 1 [K16686]
  wts (108557479): serine/threonine-protein kinase Warts [K08791; EC 2.7.11.1]
  mats (108566874): MOB kinase activator-like 1 [K06685]
  jub (108565227): LIM domain-containing protein jub isoform X1 [K16682]
  108564865: transcriptional coactivator YAP1-A-like isoform X1 [K16687]
  scalloped (108558516): transcriptional enhancer factor TEF-1 isoform X1 [K09448]
  ex (108568154): protein expanded [K16683]
  Rassf (108559364): uncharacterized protein LOC108559364 [K09851]

Name of this pathway: Hippo signaling pathway - multiple species - Nicrophorus vespilloides (burying beetle)
KEGG pathway nvl04392
Class: Environmental Information Processing > Signal transduction
